Organism: Mus musculus
Source: Rat Genome Database disease ontology annotations
Evidence codes: ISO sequence orthology

Genes annotated directly (1):
- Plg (plasminogen): ISO from OMIM; ISO from ClinVar PMID:16849641

Disease: hereditary angioedema 4
A hereditary angioedema that is characterized by pisodic subcutaneous or submucosal edema with onset usually in adulthood and that has material basis in heterozygous mutation in the PLG gene on chromosome 6q26.
Identifier: DOID:0061390
Synonyms: HAE4
Parent terms: is a hereditary angioedema
